Pathway: Nonribosomal peptide structures - Gracilibacillus caseinilyticus
KEGG pathway gcs01054
Organism: Gracilibacillus caseinilyticus (Prokaryotes > Bacteria > Bacilli > Gracilibacillus)
Derived from the reference map by orthology, which does not show that the pathway is active here.
Class: Metabolism > Metabolism of terpenoids and polyketides

Genes:
* MUN88_06665: amino acid racemase [K01779; EC 5.1.1.13]
